# Inositol phosphate metabolism - Streptomyces cynarae
KEGG pathway scyn00562
Organism: Streptomyces cynarae (Prokaryotes > Bacteria > Actinomycetota > Streptomyces)
Genes are placed on KEGG's reference pathway by orthology. The organism may not use every step.
Class: Metabolism > Carbohydrate metabolism

Reactions:
- 1D-myo-Inositol 3-phosphate => myo-Inositol. 1D-myo-Inositol 3-phosphate + H2O <=> myo-Inositol + Orthophosphate (R01187, EC 3.1.3.25). Catalysed by myo-inositol-1(or 4)-monophosphatase: N8I84_02905, N8I84_29785, N8I84_36510.
- 1-Phosphatidyl-D-myo-inositol => Inositol 1-phosphate. 1-Phosphatidyl-D-myo-inositol + H2O <=> Inositol 1-phosphate + 1,2-Diacyl-sn-glycerol (R03332, EC 3.1.4.3). Catalysed by phospholipase C: N8I84_33945.
- Inositol 1-phosphate => myo-Inositol. Inositol 1-phosphate + H2O <=> myo-Inositol + Orthophosphate (R01185, EC 3.1.3.25). Catalysed by myo-inositol-1(or 4)-monophosphatase: N8I84_02905, N8I84_29785, N8I84_36510.
- 1D-myo-Inositol 3-phosphate => 1-Phosphatidyl-1D-myo-inositol 3-phosphate. 1D-myo-Inositol 3-phosphate + CDP-diacylglycerol <=> 1-Phosphatidyl-1D-myo-inositol 3-phosphate + CMP (R13328, EC 2.7.8.-). Catalysed by phosphatidylinositol phosphate synthase: N8I84_08310.
- myo-Inositol 4-phosphate => myo-Inositol. myo-Inositol 4-phosphate + H2O <=> myo-Inositol + Orthophosphate (R01186, EC 3.1.3.25). Catalysed by myo-inositol-1(or 4)-monophosphatase: N8I84_02905, N8I84_29785, N8I84_36510.
- D-Glucose 6-phosphate <=> 1D-myo-Inositol 3-phosphate (R07324, EC 5.5.1.4). Catalysed by myo-inositol-1-phosphate synthase: N8I84_20705, N8I84_32770.

Other genes on the map:
- N8I84_12335: alkaline phosphatase family protein [K21302; EC 3.1.3.64]
